Spermidine biosynthesis in Streptomyces fodineus

Class: Amine and polyamine biosynthesis. Proteins placed by automatic annotation (unreviewed entries).

Sub-pathway: spermidine from putrescine
Step 1 of 1: spermidine synthase (EC 2.5.1.16). Genes: speE (BFF78_20085, A0A1D7YBQ8)
  S-adenosyl 3-(methylsulfanyl)propylamine + putrescine = S-methyl-5'-thioadenosine + spermidine + H(+) [RHEA:12721]
